Multi-process regulation > calcium-dependent signalling > SnRK2-interacting calcium sensor activities > SCS-clade calcium sensor
Cardamine hirsuta, MapMan bin assignment (PLAZA 5.0)

Identifier: 27.7.3.1
Parent bin: Multi-process regulation > calcium-dependent signalling > SnRK2-interacting calcium sensor activities

Genes assigned to this bin (1):
- CARHR247920
